Hexose metabolism in Paradevosia tibetensis

Class: Carbohydrate metabolism. Proteins placed by automatic annotation (unreviewed entries).

Member: aldose 1-epimerase (EC 5.1.3.3). Genes: FNA67_21590 (A0A5B9DUK9)
  alpha-D-glucose = beta-D-glucose [RHEA:10264]
